Multi-process regulation > RAM (Regulation of Ace2 and Morphogenesis) signalling > NDR-activator component (MOB1/2)
Glycine max, MapMan bin assignment (PLAZA 5.0)

Identifier: 27.12.2
Parent bin: Multi-process regulation > RAM (Regulation of Ace2 and Morphogenesis) signalling

Genes assigned to this bin (4):
LOC100305693, LOC100794894, LOC100806027, LOC100808006
